Pathway: Motor proteins - Papio anubis (olive baboon)
KEGG pathway panu04814
Organism: Papio anubis (olive baboon) (Eukaryotes > Animals > Mammals > Primates)
The steps and any description are KEGG's general ones. This genome's genes are matched to them by orthology.
Class: Cellular Processes > Cell motility

Genes:
  DCTN1 (101016241): dynactin subunit 1 isoform X6 [K04648]
  ACTG1 (100997319): actin, cytoplasmic 2 [K05692]
  101002597: actin, cytoskeletal 4-like [K05692]
  ACTB (101026869): actin, cytoplasmic 1 [K05692]
  103877695: LOW QUALITY PROTEIN: actin, alpha skeletal muscle-like [K05692]
  110741987: LOW QUALITY PROTEIN: actin-like [K05692]
  MYL1 (100997733): myosin light chain 1 [K05738]
  TNNC1 (101014005): troponin C, slow skeletal and cardiac muscles [K05865]
  TUBAL3 (101001204): tubulin alpha chain-like 3 [K07374]
  101006121: tubulin alpha-4A chain isoform X2 [K07374]
  TUBA8 (101010758): tubulin alpha-8 chain isoform X1 [K07374]
  101017171: LOW QUALITY PROTEIN: tubulin alpha chain [K07374]
  101018365: tubulin alpha-1C chain isoform X1 [K07374]
  TUBB2A (100137440): tubulin beta-2A chain [K07375]
  TUBB (100998701): tubulin beta chain [K07375]
  100999710: tubulin beta-8 chain-like [K07375]
  TUBB4A (101003610): tubulin beta-4A chain [K07375]
  TUBB4B (101005103): tubulin beta-4B chain [K07375]
  TUBB1 (101005758): tubulin beta-1 chain isoform X1 [K07375]
  TUBB6 (101014512): tubulin beta-6 chain isoform X1 [K07375]
  101016030: LOW QUALITY PROTEIN: tubulin beta-2A chain [K07375]
  101016760: tubulin beta-2B chain isoform X1 [K07375]
  101018350: tubulin beta-8 chain [K07375]
  TUBB3 (110742076): tubulin beta-3 chain [K07375]
  116273103: tubulin beta-8 chain-like [K07375]
  MYO3A (101007460): myosin-IIIa isoform X1 [K08834; EC 2.7.11.1]
  MYO3B (101014931): myosin-IIIb [K08834; EC 2.7.11.1]
  TPM3 (101022375): tropomyosin alpha-3 chain isoform X17 [K09290]
  MYL2 (100997019): myosin regulatory light chain 2, ventricular/cardiac muscle isoform [K10351]
  MYH14 (100998841): LOW QUALITY PROTEIN: myosin-14 [K10352]
  MYH11 (101001072): myosin-11 isoform X1 [K10352]
  MYH9 (101006681): myosin-9 [K10352]
  MYH10 (101025592): myosin-10 isoform X9 [K10352]
  ACTA1 (101018268): actin, alpha skeletal muscle [K10354]
  MYO1F (100997084): unconventional myosin-If isoform X1 [K10356]
  MYO1G (101001846): unconventional myosin-Ig isoform X1 [K10356]
  MYO1D (101003948): unconventional myosin-Id isoform X1 [K10356]
  MYO1B (101006910): unconventional myosin-Ib isoform X8 [K10356]
  MYO1H (101013984): unconventional myosin-Ih isoform X3 [K10356]
  MYO1C (101015904): unconventional myosin-Ic isoform X3 [K10356]
  MYO1A (101022254): unconventional myosin-Ia [K10356]
  101026682: unconventional myosin-Ie isoform X1 [K10356]
  116272565: unconventional myosin-Ie isoform X1 [K10356]
  MYO5C (101007669): unconventional myosin-Vc isoform X2 [K10357]
  MYO5B (101014744): unconventional myosin-Vb isoform X1 [K10357]
  MYO6 (101023607): myosin VI [K10358]
  MYO7A (101013287): unconventional myosin-VIIa [K10359]
  MYO9A (101005851): myosin IX [K10360]
  MYO9B (101024784): myosin IX [K10360]
  MYO15B (101010202): myosin XV [K10361]
  MYO15A (101025355): myosin XV [K10361]
  MYO18B (101005765): myosin XVIII [K10362]
  MYO18A (101008474): myosin XVIII [K10362]
  CAPZA2 (100126673): F-actin-capping protein subunit alpha-2 [K10364]
  CAPZA3 (100999354): F-actin-capping protein subunit alpha-3 [K10364]
  CAPZA1 (101009575): F-actin-capping protein subunit alpha-1 [K10364]
  CAPZB (101011470): F-actin-capping protein subunit beta isoform X5 [K10365]
  TNNI1 (101017308): troponin I, slow skeletal muscle [K10371]
  TNNT1 (101012118): troponin T, slow skeletal muscle [K10372]
  TPM1 (101011091): tropomyosin alpha-1 chain isoform X11 [K10373]
  116268657: tropomyosin alpha-1 chain-like isoform X1 [K10373]
  TPM2 (101019479): tropomyosin beta chain isoform X1 [K10374]
  TPM4 (101013573): tropomyosin alpha-4 chain isoform X4 [K10375]
  110743595: tropomyosin alpha-4 chain-like [K10375]
  TUBG1 (101004062): tubulin gamma-1 chain [K10389]
  101008712: tubulin gamma-2 chain isoform X1 [K10389]
  TUBD1 (101024401): tubulin delta chain isoform X1 [K10390]
  TUBE1 (101002685): tubulin epsilon chain isoform X1 [K10391]
  KIF1B (101010404): kinesin family member 1 [K10392]
  KIF1A (101012184): kinesin family member 1 [K10392]
  KIF1C (101025589): kinesin family member 1 [K10392]
  KIF24 (101012799): kinesin-like protein KIF24 isoform X3 [K10393]
  KIF2A (101018447): kinesin-like protein KIF2A isoform X1 [K10393]
  KIF2C (101020130): kinesin-like protein KIF2C isoform X1 [K10393]
  KIF2B (101021579): kinesin-like protein KIF2B [K10393]
  KIF3A (100137222): kinesin-like protein KIF3A [K10394]
  KIF4A (101005033): kinesin family member 4 [K10395]
  KIF4B (101008515): kinesin family member 4 [K10395]
  KIF5B (101002261): kinesin-1 heavy chain isoform X1 [K10396; EC 5.6.1.3]
  KIF5A (101002273): kinesin heavy chain [K10396; EC 5.6.1.3]
  KIF5C (101014566): kinesin heavy chain [K10396; EC 5.6.1.3]
  KIF6 (101017004): kinesin family member 6/9 [K10397]
  KIF9 (101025096): kinesin family member 6/9 [K10397]
  KIF11 (101010258): kinesin-like protein KIF11 [K10398]
  KIF12 (101018286): kinesin family member 12 [K10399]
  KIF15 (101019111): kinesin family member 15 [K10400]
  KIF18A (101006483): kinesin family member 18A [K10401]
  KIF20B (100998191): kinesin-like protein KIF20B [K10402]
  KIF20A (101015363): kinesin-like protein KIF20A [K10402]
  KIF22 (101026101): kinesin family member 22 [K10403]
  KIF26A (100997469): kinesin family member 26 [K10404]
  101017432: kinesin family member 26 [K10404]
  KIFC1 (101026653): kinesin-like protein KIFC1 isoform X1 [K10405; EC 5.6.1.4]
  KIFC2 (101005633): kinesin family member C2/C3 [K10406]
  KIFC3 (101019162): kinesin family member C2/C3 [K10406]
  KLC2 (101000901): kinesin light chain 2 [K10407]
  KLC4 (101010092): kinesin light chain 4 isoform X1 [K10407]
  KLC1 (101022226): kinesin light chain 1 isoform X1 [K10407]
  KLC3 (101026784): kinesin light chain 3 isoform X3 [K10407]
  DNAH3 (101002935): dynein heavy chain 3, axonemal isoform X1 [K10408]
  DNAH2 (101009834): dynein heavy chain 2, axonemal isoform X3 [K10408]
  DNAH11 (101013413): dynein heavy chain 11, axonemal [K10408]
  101013562: dynein heavy chain 17, axonemal [K10408]
  DNAH8 (101013563): dynein heavy chain 8, axonemal isoform X1 [K10408]
  DNAH7 (101013747): dynein heavy chain 7, axonemal isoform X1 [K10408]
  DNAH9 (101014725): dynein heavy chain 9, axonemal isoform X1 [K10408]
  DNAH6 (101016123): dynein heavy chain 6, axonemal isoform X1 [K10408]
  101017895: dynein heavy chain 14, axonemal [K10408]
  DNAH5 (101019979): dynein heavy chain 5, axonemal [K10408]
  DNAH12 (101023096): dynein heavy chain 12, axonemal isoform X1 [K10408]
  DNAH1 (101026626): dynein heavy chain 1, axonemal isoform X1 [K10408]
  DNAH10 (103876134): dynein heavy chain 10, axonemal isoform X1 [K10408]
  DNAI1 (101007991): dynein intermediate chain 1, axonemal isoform X2 [K10409]
  DNALI1 (101016231): axonemal dynein light intermediate polypeptide 1 [K10410]
  DNAL1 (101005389): dynein light chain 1, axonemal isoform X1 [K10411]
  DNAL4 (101006108): dynein light chain 4, axonemal [K10412]
  DYNC1H1 (101010981): cytoplasmic dynein 1 heavy chain 1 [K10413]
  DYNC2H1 (101003218): cytoplasmic dynein 2 heavy chain 1 isoform X1 [K10414]
  DYNC1I1 (101000690): cytoplasmic dynein 1 intermediate chain 1 isoform X5 [K10415]
  DYNC1I2 (101020131): cytoplasmic dynein 1 intermediate chain 2 isoform X5 [K10415]
  DYNC1LI1 (100998470): cytoplasmic dynein 1 light intermediate chain 1 isoform X1 [K10416]
  DYNC1LI2 (100999812): cytoplasmic dynein 1 light intermediate chain 2 isoform X1 [K10416]
  DYNC2LI1 (101009920): cytoplasmic dynein 2 light intermediate chain 1 isoform X3 [K10417]
  DYNLL2 (101007997): dynein light chain 2, cytoplasmic [K10418]
  DYNLL1 (101009803): dynein light chain 1, cytoplasmic [K10418]
  DYNLRB2 (100998158): dynein light chain roadblock-type 2 isoform X1 [K10419]
  DYNLRB1 (101020250): dynein light chain roadblock-type 1 isoform X2 [K10419]
  DYNLT3 (101007094): dynein light chain Tctex-type 3 [K10420]
  DYNLT1 (101020903): dynein light chain Tctex-type 1 [K10420]
  DCTN2 (100999496): dynactin subunit 2 isoform X3 [K10424]
  DCTN3 (101006034): dynactin subunit 3 isoform X1 [K10425]
  DCTN4 (101017720): dynactin subunit 4 isoform X2 [K10426]
  DCTN5 (101015822): dynactin subunit 5 isoform X2 [K10427]
  DCTN6 (101008288): dynactin subunit 6 [K10428]
  CENPE (101003614): centromere-associated protein E isoform X1 [K11498]
  TNNC2 (101008880): troponin C, skeletal muscle [K12042]
  TNNI2 (100137370): troponin I, fast skeletal muscle [K12043]
  TNNI3 (101018203): troponin I, cardiac muscle [K12044]
  TNNT2 (101017899): troponin T, cardiac muscle isoform X8 [K12045]
  TNNT3 (100137572): troponin T, fast skeletal muscle [K12046]
  ACTA2 (101021287): actin, aortic smooth muscle [K12313]
  ACTC1 (101020447): actin, alpha cardiac muscle 1 [K12314]
  ACTG2 (101012192): actin, gamma-enteric smooth muscle [K12315]
  MYO10 (101026905): myosin X [K12559]
  MYL3 (100997992): myosin light chain 3 [K12749]
  MYL4 (101011515): myosin light chain 4 [K12750]
  MYL6B (100999495): myosin light chain 6B isoform X2 [K12751]
  MYL6 (101000065): myosin light polypeptide 6 isoform X2 [K12751]
  101002912: myosin light chain 6 [K12751]
  101012560: myosin light chain 6 [K12751]
  101016803: myosin light chain 6 [K12751]
  MYL5 (101024253): myosin light chain 5 isoform X1 [K12753]
  MYL7 (101011383): myosin regulatory light chain 2, atrial isoform isoform X2 [K12754]
  MYL9 (101002500): myosin regulatory light polypeptide 9 isoform X1 [K12755]
  MYL10 (101024290): myosin regulatory light chain 10 isoform X3 [K12756]
  116274155: myosin regulatory light chain 10 [K12756]
  101015341: myosin regulatory light chain 12 [K12757]
  101016648: myosin regulatory light chain 12 [K12757]
  MYL11 (101024696): myosin regulatory light chain 2, skeletal muscle isoform [K12758]
  STARD9 (101009205): stAR-related lipid transfer protein 9 isoform X2 [K16491]
  HOOK3 (101021990): protein Hook homolog 3 isoform X1 [K16536]
  ACTR1B (101007489): beta-centractin isoform X1 [K16575]
  ACTR1A (101023419): alpha-centractin isoform X1 [K16575]
  ACTR10 (101016438): actin-related protein 10 isoform X1 [K16576]
  BICDL1 (101002865): BICD family-like cargo adapter 1 isoform X4 [K16756]
  BICDL2 (101015360): BICD family-like cargo adapter 2 isoform X5 [K16756]
  KIF23 (101025741): kinesin-like protein KIF23 isoform X2 [K17387]
  MYO16 (101009179): myosin XVI [K17481]
  101005856: myosin-6 [K17751]
  101010605: myosin-7 [K17751]
  KIF13B (101006207): kinesin family member 13 [K17914]
  KIF13A (101016762): kinesin family member 13 [K17914]
  KIF14 (100998456): kinesin family member 14 [K17915]
  KIF16B (101015032): kinesin-like protein KIF16B isoform X7 [K17916]
  KIF25 (101001058): kinesin family member 25 [K18627]
  KIF7 (101025861): kinesin-like protein KIF7 isoform X2 [K18806]
  KIF3B (101013831): kinesin-like protein KIF3B [K20196]
  KIF3C (101013752): kinesin family member 3C [K20197]
  KIF17 (101023317): kinesin-like protein KIF17 isoform X1 [K20198]
  MYO7B (101009814): myosin VIIb [K21868]
  KIF21B (100999520): kinesin family member 21 [K24185]
  KIF21A (101023659): kinesin family member 21 [K24185]
  KIF27 (101005686): kinesin family member 27 [K24186]
  MYH13 (101008707): myosin heavy chain 1/2/3/4/8/13/7B/15 [K24220]
  MYH1 (101009045): myosin heavy chain 1/2/3/4/8/13/7B/15 [K24220]
  101009387: myosin heavy chain 1/2/3/4/8/13/7B/15 [K24220]
  MYH4 (101009724): myosin heavy chain 1/2/3/4/8/13/7B/15 [K24220]
  MYH2 (101010016): myosin heavy chain 1/2/3/4/8/13/7B/15 [K24220]
  MYH3 (101010440): myosin heavy chain 1/2/3/4/8/13/7B/15 [K24220]
  MYH15 (101017902): myosin heavy chain 1/2/3/4/8/13/7B/15 [K24220]
  MYH7B (101022491): myosin heavy chain 1/2/3/4/8/13/7B/15 [K24220]
  DNAI3 (101002975): WD repeat-containing protein 63 isoform X1 [K24722]
  DNAI4 (101010046): LOW QUALITY PROTEIN: WD repeat-containing protein 78 [K24723]
  KIFAP3 (101011949): kinesin-associated protein 3 isoform X3 [K25388]
  DYNLT2 (101004886): tctex1 domain-containing protein 3 [K25419]
  DYNLT4 (101022144): tctex1 domain-containing protein 4 [K25420]
  DYNLT5 (101009351): tctex1 domain-containing protein 1 [K25421]
  MYO19 (101006277): myosin XIX [K25838]
  KIF18B (101017104): kinesin-like protein KIF18B isoform X1 [K26156]
  KIF19 (101012943): kinesin family member 19 [K26157]
